Organism: Paenibacillus montanisoli. Proteins placed by automatic annotation (unreviewed entries).

Sub-pathway: adenosylcobalamin from cob(II)yrinate a,c-diamide
Step 2 of 7: corrinoid adenosyltransferase (EC 2.5.1.17). Genes: DL346_02415 (A0A328U5L3)
  2 cob(II)alamin + reduced [electron-transfer flavoprotein] + 2 ATP = 2 adenosylcob(III)alamin + 2 triphosphate + oxidized [electron-transfer flavoprotein] + 3 H(+) [RHEA:28671]
  2 cob(II)yrinate a,c diamide + reduced [electron-transfer flavoprotein] + 2 ATP = 2 adenosylcob(III)yrinate a,c-diamide + 2 triphosphate + oxidized [electron-transfer flavoprotein] + 3 H(+) [RHEA:11528]
Step 5 of 7: adenosylcobinamide-phosphate guanylyltransferase (EC 2.7.7.62); adenosylcobinamide kinase (EC 2.7.1.156). Genes: DL346_12230 (A0A328U0K0)
  adenosylcob(III)inamide phosphate + GTP + H(+) = adenosylcob(III)inamide-GDP + diphosphate [RHEA:22712]
  adenosylcob(III)inamide + GTP = adenosylcob(III)inamide phosphate + GDP + H(+) [RHEA:15765]
  adenosylcob(III)inamide + ATP = adenosylcob(III)inamide phosphate + ADP + H(+) [RHEA:15769]
Step 7 of 7: adenosylcobinamide-GDP ribazoletransferase (EC 2.7.8.26). Genes: cobS (DL346_12225, A0A328U4X8)
  alpha-ribazole 5'-phosphate + adenosylcob(III)inamide-GDP = adenosylcob(III)alamin 5'-phosphate + GMP + H(+) [RHEA:23560]
  alpha-ribazole + adenosylcob(III)inamide-GDP = adenosylcob(III)alamin + GMP + H(+) [RHEA:16049]

Pathway: adenosylcobalamin biosynthesis (cofactor biosynthesis) in Paenibacillus montanisoli.
